Organism: Mesorhizobium waimense. Proteins placed by automatic annotation (unreviewed entries).

Sub-pathway: phosphatidylethanolamine from CDP-diacylglycerol
Step 2 of 2: phosphatidylserine decarboxylase (EC 4.1.1.65). Genes: psd (D3227_22925, A0A3A5KUN6)
  a 1,2-diacyl-sn-glycero-3-phospho-L-serine + H(+) = a 1,2-diacyl-sn-glycero-3-phosphoethanolamine + CO2 [RHEA:20828]

Pathway: phosphatidylethanolamine biosynthesis (phospholipid metabolism) in Mesorhizobium waimense.
